Valine, leucine and isoleucine biosynthesis in Komagataella phaffii GS115
Subsystem of ecModel_batch_improved (Yeast-Species-GEMs, ec_Komagataella_pastoris_GEM), a genome-scale metabolic model of Komagataella phaffii GS115. It holds 32 reactions and 9 genes.

1. 2-oxo-4-methyl-3-carboxypentanoate decarboxylation (r_0030), EC 2.6.1.42
   (2S)-2-isopropyl-3-oxosuccinate + H+ -> 4-methyl-2-oxopentanoate + CO2  (mitochondrion)
   Genes: PAS_chr4_0249

2. leucine transaminase (reversible) (r_0700_REV), EC 2.6.1.42
   4-methyl-2-oxopentanoate + L-glutamate -> 2-oxoglutarate + L-leucine  (mitochondrion)
   Genes: PAS_chr4_0249

3. isoleucine transaminase (r_0664), EC 2.6.1.42
   2-oxoglutarate + L-isoleucine -> (S)-3-methyl-2-oxopentanoate + L-glutamate  (mitochondrion)
   Genes: PAS_chr4_0249

4. isoleucine transaminase (reversible) (r_0664_REV), EC 2.6.1.42
   (S)-3-methyl-2-oxopentanoate + L-glutamate -> 2-oxoglutarate + L-isoleucine  (mitochondrion)
   Genes: PAS_chr4_0249

5. leucine transaminase (r_0700), EC 2.6.1.42
   2-oxoglutarate + L-leucine -> 4-methyl-2-oxopentanoate + L-glutamate  (mitochondrion)
   Genes: PAS_chr4_0249

6. valine transaminase, mitochondiral (reversible) (r_1088_REV), EC 2.6.1.42
   3-methyl-2-oxobutanoate + L-glutamate -> 2-oxoglutarate + L-valine  (mitochondrion)
   Genes: PAS_chr4_0249

7. valine transaminase, mitochondiral (r_1088), EC 2.6.1.42
   2-oxoglutarate + L-valine -> 3-methyl-2-oxobutanoate + L-glutamate  (mitochondrion)
   Genes: PAS_chr4_0249

8. 2-isopropylmalate synthase (r_0025), EC 2.3.3.13
   3-methyl-2-oxobutanoate + acetyl-CoA + H2O -> 2-isopropylmalate + CoA + H+  (mitochondrion)
   Genes: PAS_chr2-1_0834

9. acetolactate synthase (arm) (arm_r_0097)
   H+ + 2 pyruvate -> pmet_r_0097  (mitochondrion)
   Genes: (PAS_chr2-1_0864 and PAS_chr4_0228) or PAS_chr4_0228

10. acetolactate synthase (No1) (r_0097No1)
   4.5914e-06 prot_C4R141 [cytoplasm] + 4.5914e-06 prot_C4R783 [cytoplasm] + pmet_r_0097 [mitochondrion] -> 2-acetyllactic acid [mitochondrion] + CO2 [mitochondrion]
   Genes: PAS_chr2-1_0864 and PAS_chr4_0228

11. acetohydroxy acid isomeroreductase (No1) (r_0096No1)
   2-acetyllactic acid [mitochondrion] + H+ [mitochondrion] + NADPH [mitochondrion] + 0.00028345 prot_C4QX36 [cytoplasm] -> (R)-2,3-dihydroxy-3-methylbutanoate [mitochondrion] + NADP(+) [mitochondrion]
   Genes: PAS_chr1-1_0432

12. dihydroxy-acid dehydratase (2,3-dihydroxy-3-methylbutanoate) (r_0352), EC 4.2.1.9
   (R)-2,3-dihydroxy-3-methylbutanoate -> 3-methyl-2-oxobutanoate + H2O  (mitochondrion)
   Genes: PAS_chr1-4_0458

13. acetolactate synthase (No2) (r_0097No2)
   4.5914e-06 prot_C4R783 [cytoplasm] + pmet_r_0097 [mitochondrion] -> 2-acetyllactic acid [mitochondrion] + CO2 [mitochondrion]
   Genes: PAS_chr4_0228

14. L-threonine deaminase (No1) (r_0693No1)
   L-threonine [mitochondrion] + 9.6787e-07 prot_C4QXV5 [cytoplasm] -> 2-oxobutanoate [mitochondrion] + ammonium [mitochondrion]
   Genes: PAS_chr1-4_0243

15. 2-aceto-2-hydroxybutanoate synthase (arm) (arm_r_0016)
   2-oxobutanoate + H+ + pyruvate -> pmet_r_0016  (mitochondrion)
   Genes: (PAS_chr2-1_0864 and PAS_chr4_0228) or PAS_chr4_0228

16. 2-aceto-2-hydroxybutanoate synthase (No1) (r_0016No1)
   pmet_r_0016 [mitochondrion] + 2.2957e-06 prot_C4R141 [cytoplasm] + 2.2957e-06 prot_C4R783 [cytoplasm] -> (S)-2-acetyl-2-hydroxybutanoate [mitochondrion] + CO2 [mitochondrion]
   Genes: PAS_chr2-1_0864 and PAS_chr4_0228

17. ketol-acid reductoisomerase (2-aceto-2-hydroxybutanoate) (No1) (r_0669No1)
   (S)-2-acetyl-2-hydroxybutanoate [mitochondrion] + H+ [mitochondrion] + NADPH [mitochondrion] + 0.00028345 prot_C4QX36 [cytoplasm] -> (2R,3R)-2,3-dihydroxy-3-methylpentanoate [mitochondrion] + NADP(+) [mitochondrion]
   Genes: PAS_chr1-1_0432

18. dihydroxy-acid dehydratase (2,3-dihydroxy-3-methylpentanoate) (r_0353), EC 4.2.1.9
   (2R,3R)-2,3-dihydroxy-3-methylpentanoate -> (S)-3-methyl-2-oxopentanoate + H2O  (mitochondrion)
   Genes: PAS_chr1-4_0458

19. 2-aceto-2-hydroxybutanoate synthase (No2) (r_0016No2)
   pmet_r_0016 [mitochondrion] + 2.2957e-06 prot_C4R783 [cytoplasm] -> (S)-2-acetyl-2-hydroxybutanoate [mitochondrion] + CO2 [mitochondrion]
   Genes: PAS_chr4_0228

20. 2-isopropylmalate synthase (r_0024), EC 2.3.3.13
   3-methyl-2-oxobutanoate + acetyl-CoA + H2O -> 2-isopropylmalate + CoA + H+  (cytoplasm)
   Genes: PAS_chr2-1_0834

21. 2-isopropylmalate hydratase (reversible) (No1) (r_0023_REVNo1)
   2-isopropylmalate + 3.4875e-09 prot_C4R0G5 -> 2-isopropylmaleic acid + H2O  (cytoplasm)
   Genes: PAS_chr2-1_0368

22. 2-isopropylmalate hydratase (No1) (r_0023No1)
   2-isopropylmaleic acid + H2O + 3.4875e-09 prot_C4R0G5 -> 2-isopropylmalate  (cytoplasm)
   Genes: PAS_chr2-1_0368

23. 3-isopropylmalate dehydratase (reversible) (No1) (r_0060_REVNo1)
   2-isopropylmaleic acid + H2O + 3.4875e-09 prot_C4R0G5 -> (2R,3S)-3-isopropylmalate  (cytoplasm)
   Genes: PAS_chr2-1_0368

24. 3-isopropylmalate dehydratase (No1) (r_0060No1)
   (2R,3S)-3-isopropylmalate + 3.4875e-09 prot_C4R0G5 -> 2-isopropylmaleic acid + H2O  (cytoplasm)
   Genes: PAS_chr2-1_0368

25. 3-isopropylmalate dehydrogenase (No1) (r_0061No1)
   (2R,3S)-3-isopropylmalate + NAD + 6.9444e-06 prot_C4R3D0 -> (2S)-2-isopropyl-3-oxosuccinate + H+ + NADH  (cytoplasm)
   Genes: PAS_chr3_0039

26. 2-oxo-4-methyl-3-carboxypentanoate decarboxylation (r_0029), EC 2.6.1.42
   (2S)-2-isopropyl-3-oxosuccinate + H+ -> 4-methyl-2-oxopentanoate + CO2  (cytoplasm)
   Genes: PAS_chr4_0249

27. leucine transaminase (reversible) (r_0699_REV), EC 2.6.1.42
   4-methyl-2-oxopentanoate + L-glutamate -> 2-oxoglutarate + L-leucine  (cytoplasm)
   Genes: PAS_chr4_0249

28. isoleucine transaminase (r_0663), EC 2.6.1.42
   2-oxoglutarate + L-isoleucine -> (S)-3-methyl-2-oxopentanoate + L-glutamate  (cytoplasm)
   Genes: PAS_chr4_0249

29. isoleucine transaminase (reversible) (r_0663_REV), EC 2.6.1.42
   (S)-3-methyl-2-oxopentanoate + L-glutamate -> 2-oxoglutarate + L-isoleucine  (cytoplasm)
   Genes: PAS_chr4_0249

30. leucine transaminase (r_0699), EC 2.6.1.42
   2-oxoglutarate + L-leucine -> 4-methyl-2-oxopentanoate + L-glutamate  (cytoplasm)
   Genes: PAS_chr4_0249

31. valine transaminase (reversible) (r_1087_REV), EC 2.6.1.42
   3-methyl-2-oxobutanoate + L-glutamate -> 2-oxoglutarate + L-valine  (cytoplasm)
   Genes: PAS_chr4_0249

32. valine transaminase (r_1087), EC 2.6.1.42
   2-oxoglutarate + L-valine -> 3-methyl-2-oxobutanoate + L-glutamate  (cytoplasm)
   Genes: PAS_chr4_0249